One subsystem of Path2Models BMID000000141467, a genome-scale metabolic model of Takifugu rubripes: 48 reactions and 78 genes.
The model assigns no subsystems; reactions are grouped by the KEGG pathway of their KEGG reaction, so a group may be only a fragment of its pathway. Arrows are two-way because the pipeline did not curate directions.

reaction | equation | compartment | EC | gene rule | PMID
CDP-diacylglycerol:myo-inositol 3-phosphatidyltransferase | H(+) + CMP + a 1-phosphatidyl-1D-myo-inositol ⇌ myo-inositol + a CDP-diacylglycerol | intracellular | 2.7.8.11 | cdipt | -
CTP:phosphatidate cytidyltransferase | H(+) + diphosphate(3-) + a CDP-diacylglycerol ⇌ H(+) + a 1,2-diacylglycerol-3-phosphate + CTP(3-) | intracellular | 2.7.7.41 | cds2 or cds1 | -
1,2-diacyl-sn-glycerol 3-phosphate phosphohydrolase | 1,2-diacyl-sn-glycerol + phosphate ⇌ a 1,2-diacylglycerol-3-phosphate + H2O | intracellular | 3.1.3.4, 3.1.3.81 | LOC101065874 or plpp2b or LOC101070779 or lpin1b or plpp3 or lpin2 or ppap2d or plpp1a or dgkaa or dgki or dgkq or si:dkey-172j4.3 or dgkg or dgke | -
acyl-CoA:1-acyl-sn-glycerol-3-phosphate 2-O-acyltransferase | a 1,2-diacylglycerol-3-phosphate + CoA ⇌ 1-acyl-sn-glycerol 3-phosphate + acyl-CoA | intracellular | 2.3.1.51 | mboat2a or agpat3 or LOC101074400 or lclat1 or agpat2 or mboat1 | -
acyl-CoA:sn-glycerol-3-phosphate 1-O-acyltransferase | CoA + 1-acyl-sn-glycerol 3-phosphate ⇌ acyl-CoA + sn-glycerol 3-phosphate(2-) | intracellular | 2.3.1.15 | gpam or gpat4 or agpat9l or gpat3 or gpat2 | -
Acyl-CoA:glycerone-phosphate O-acyltransferase | CoA + 1-acylglycerone 3-phosphate ⇌ acyl-CoA + glycerone phosphate | intracellular | 2.3.1.42 | gnpat | -
Acyl-CoA:1-acyl-sn-glycero-3-phosphocholine O-acyltransferase | a 1,2-diacyl-sn-glycero-3-phosphocholine + CoA ⇌ acyl-CoA + 1-acylglycerophosphocholine | intracellular | 2.3.1.23, 2.3.1.51 | lpcat2 or lpcat4 or LOC101074488 or LOC101078533 | -
Phosphatidylcholine 2-acylhydrolase | H(+) + fatty acid anion + 1-acylglycerophosphocholine ⇌ H(+) + a 1,2-diacyl-sn-glycero-3-phosphocholine + H2O | intracellular | 3.1.1.4 | LOC101061653 or pla2g3 or pla2g10 or LOC101065347 or LOC101065943 or pla2g6 or pla2g12a or LOC101076669 or pla2g1b or LOC101078276 | -
R07377 | 3-sn-phosphatidyl-L-serine + choline ⇌ a 1,2-diacyl-sn-glycero-3-phosphocholine + L-serine | intracellular | 2.7.8.- | ptdss1a | -
CDP-choline:1,2-diacyl-sn-glycerol cholinephosphotransferase | H(+) + a 1,2-diacyl-sn-glycero-3-phosphocholine + CMP ⇌ CDP-choline(1-) + 1,2-diacyl-sn-glycerol | intracellular | 2.7.8.2 | cept1b | -
ATP:1,2-diacylglycerol 3-phosphotransferase | H(+) + a 1,2-diacylglycerol-3-phosphate + ADP ⇌ ATP + 1,2-diacyl-sn-glycerol | intracellular | 2.7.1.107 | dgkaa or dgki or dgkq or si:dkey-172j4.3 or dgkg or dgke or LOC101065874 or plpp2b or LOC101070779 or lpin1b or plpp3 or lpin2 or ppap2d or plpp1a | -
CDPethanolamine:1,2-diacylglycerol ethanolaminephosphotransferase | H(+) + CMP + sn-glycero-3-phosphoethanolamine zwitterion ⇌ CDP-ethanolamine(1-) + 1,2-diacyl-sn-glycerol | intracellular | 2.7.8.1 | cept1b or selenoi | -
CTP:1,2-diacyl-sn-glycerol 3-phosphotransferase | H(+) + a 1,2-diacylglycerol-3-phosphate + CDP ⇌ 1,2-diacyl-sn-glycerol + CTP(3-) | intracellular | 2.7.1.174 | LOC101065874 or plpp2b or dgkaa or LOC101070779 or dgki or dgkq or lpin1b or si:dkey-172j4.3 or dgkg or plpp3 or dgke or lpin2 or ppap2d or plpp1a | -
CTP:choline-phosphate cytidylyltransferase | H(+) + choline phosphate + CTP(3-) ⇌ H(+) + diphosphate(3-) + CDP-choline(1-) | intracellular | 2.7.7.15 | pcyt1ba or pcyt1aa | -
CTP:ethanolamine-phosphate cytidylyltransferase | H(+) + diphosphate(3-) + CDP-ethanolamine(1-) ⇌ H(+) + phosphoethanolamine + CTP(3-) | intracellular | 2.7.7.14 | LOC101064308 or pcyt2 | -
ATP:ethanolamine O-phosphotransferase | H(+) + phosphoethanolamine + ADP ⇌ ethanolamine + ATP | intracellular | 2.7.1.82 | etnk2 or etnk1 or chka or chkb | -
L-1-phosphatidylethanolamine:L-serine phosphatidyltransferase | ethanolamine + 3-sn-phosphatidyl-L-serine ⇌ sn-glycero-3-phosphoethanolamine zwitterion + L-serine | intracellular | 2.7.8.29 | ptdss2 or pisd | -
Phosphatidylethanolamine phosphatidohydrolase | H2O + sn-glycero-3-phosphoethanolamine zwitterion ⇌ a 1,2-diacylglycerol-3-phosphate + ethanolamine | intracellular | 3.1.4.4 | pld1a or pld2 or pld3 or pld4 | -
Phosphatidylcholine phosphatidohydrolase | H(+) + a 1,2-diacylglycerol-3-phosphate + choline ⇌ a 1,2-diacyl-sn-glycero-3-phosphocholine + H2O | intracellular | 3.1.4.4 | pld1a or pld2 or pld3 or pld4 | -
Phosphatidylcholine 1-acylhydrolase | H(+) + 2-acylglycerophosphocholine + fatty acid anion ⇌ H(+) + a 1,2-diacyl-sn-glycero-3-phosphocholine + H2O | intracellular | 3.1.1.32 | LOC101061653 | -
Phosphatidylcholine:sterol O-acyltransferase | steryl ester + 1-acylglycerophosphocholine ⇌ a 1,2-diacyl-sn-glycero-3-phosphocholine + Sterol | intracellular | 2.3.1.43 | lcat | -
S-Adenosyl-L-methionine:phosphatidyl-N-dimethylethanolamine N-methyltransferase | H(+) + a 1,2-diacyl-sn-glycero-3-phosphocholine + S-adenosyl-L-homocysteine ⇌ S-adenosyl-L-methionine + phosphatidyl-N,N-dimethylethanolamine | intracellular | 2.1.1.16, 2.1.1.71 | pemt | -
S-Adenosyl-L-methionine:phosphatidyl-N-methylethanolamine N-methyltransferase | H(+) + S-adenosyl-L-homocysteine + phosphatidyl-N,N-dimethylethanolamine ⇌ S-adenosyl-L-methionine + phosphatidyl-N-methylethanolamine | intracellular | 2.1.1.16, 2.1.1.71 | pemt | -
S-Adenosyl-L-methionine:phosphatidylethanolamine N-methyltransferase | H(+) + S-adenosyl-L-homocysteine + phosphatidyl-N-methylethanolamine ⇌ S-adenosyl-L-methionine + sn-glycero-3-phosphoethanolamine zwitterion | intracellular | 2.1.1.17 | pemt | -
Phosphatidylethanolamine 2-acylhydrolase | H2O + sn-glycero-3-phosphoethanolamine zwitterion ⇌ H(+) + fatty acid anion + 1-acyl-sn-glycero-3-phosphoethanolamine | intracellular | 3.1.1.4 | LOC101061653 or pla2g3 or pla2g10 or LOC101065347 or LOC101065943 or pla2g6 or pla2g12a or LOC101076669 or pla2g1b or LOC101078276 | -
Phosphatidylserine 1-acylhydrolase | H2O + 3-sn-phosphatidyl-L-serine ⇌ 2-acyl-sn-glycero-3-phosphoserine + fatty acid anion | intracellular | 3.1.1.32 | LOC101061653 | -
Phosphatidylethanolamine 1-acylhydrolase | H2O + sn-glycero-3-phosphoethanolamine zwitterion ⇌ H(+) + fatty acid anion + 2-acyl-sn-glycero-3-phosphoethanolamine | intracellular | 3.1.1.32 | LOC101061653 | -
1-Acyl-sn-glycero-3-phosphoethanolamine aldehydohydrolase | H2O + 1-acyl-sn-glycero-3-phosphoethanolamine ⇌ H(+) + sn-glycero-3-phosphoethanolamine zwitterion + fatty acid anion | intracellular | 3.1.1.5 | pnpla6 or lypla1 | -
L-2-Lysophosphatidylethanolamine aldehydohydrolase | H2O + 2-acyl-sn-glycero-3-phosphoethanolamine ⇌ sn-glycero-3-phosphoethanolamine zwitterion + fatty acid anion | intracellular | 3.1.1.5 | lypla2 or pnpla6 | -
R02744 | H2O + 2-acylglycerophosphocholine ⇌ H(+) + L-alpha-glycerophosphocholine + fatty acid anion | intracellular | 3.1.1.5 | lypla2 or pnpla6 | -
1-Acyl-sn-glycero-3-phosphocholine acylhydrolase | H2O + 1-acylglycerophosphocholine ⇌ L-alpha-glycerophosphocholine + fatty acid anion | intracellular | 3.1.1.4, 3.1.1.5 | pla2g15 or pnpla6 or lypla1 | -
Acyl-CoA:1-acyl-sn-glycero-3-phosphoethanolamine O-acyltransferase | CoA + sn-glycero-3-phosphoethanolamine zwitterion ⇌ acyl-CoA + 1-acyl-sn-glycero-3-phosphoethanolamine | intracellular | 2.3.1.23, 2.3.1.51 | mboat2a or lpcat4 or LOC101074488 or mboat1 | -
acyl-CoA:1-acyl-sn-glycero-3-phosphoinositol O-acyltransferase | CoA + a 1-phosphatidyl-1D-myo-inositol ⇌ acyl-CoA + 1-acylglycerophosphoinositol | intracellular | 2.3.1.-, 2.3.1.51 | mboat7 or agpat3 or LOC101074400 or lclat1 | -
R09037 | CoA + a cardiolipin ⇌ a monolysocardiolipin + acyl-CoA | intracellular | 2.3.1.- | LOC101065341 or lclat1 | -
acyl-CoA:1-acyl-sn-glycero-3-phosphoglycerol O-acyltransferase | CoA + sn-glycerol 3-phosphate(2-) ⇌ acyl-CoA + 1-acyl-sn-glycero-3-phosphoglycerol | intracellular | 2.3.1.-, 2.3.1.51 | lpcat2 or lpcat4 or lpgat1 or lclat1 or LOC101078533 | -
acyl-CoA:1-acyl-sn-glycero-3-phosphoserine O-acyltransferase | CoA + 3-sn-phosphatidyl-L-serine ⇌ 1-acyl-sn-glycero-3-phosphoserine + acyl-CoA | intracellular | 2.3.1.-, 2.3.1.51 | mboat2a or lpcat4 or LOC101074488 or mboat1 | -
Phsophatidyl-L-serine carboxy-lyase | H(+) + 3-sn-phosphatidyl-L-serine ⇌ CO(2) + sn-glycero-3-phosphoethanolamine zwitterion | intracellular | 4.1.1.65 | pisd or ptdss2 | -
Phosphoethanolamine phosphohydrolase | ethanolamine + phosphate ⇌ phosphoethanolamine + H2O | intracellular | 3.1.3.75 | phospho1 | -
sn-Glycerol-3-phosphate:NAD+ 2-oxidoreductase | H(+) + NADH(2-) + glycerone phosphate ⇌ sn-glycerol 3-phosphate(2-) + NAD(+) | intracellular | 1.1.1.261, 1.1.1.8, 1.1.1.94 | LOC101066425 or LOC101071719 | -
sn-Glycerol-3-phosphate:(acceptor) 2-oxidoreductase | H(+) + sn-glycerol 3-phosphate(2-) + FAD ⇌ H(+) + FADH2 + glycerone phosphate | intracellular | 1.1.5.3, 1.1.99.5 | LOC101062218 | -
CDPglycerol phosphoglycerohydrolase | H2O + CDP-glycerol(2-) ⇌ 2 H(+) + CMP + sn-glycerol 3-phosphate(2-) | intracellular | 3.6.1.16 | LOC101064151 | -
CDP-diacylglycerol:sn-glycerol-3-phosphate 3-phosphatidyltransferase | H(+) + CMP + 3-(3-sn-phosphatidyl)-sn-glycerol 1-phosphate ⇌ a CDP-diacylglycerol + sn-glycerol 3-phosphate(2-) | intracellular | 2.7.8.5 | 101071087 | -
CDP-diacylglycerol:phosphatidylglycerol 3-phosphatidyltransferase | H(+) + CMP + a cardiolipin ⇌ a CDP-diacylglycerol + sn-glycerol 3-phosphate(2-) | intracellular | 2.7.8.-, 2.7.8.5 | crls1 | -
R07390 | alditol + a cardiolipin ⇌ 2 sn-glycerol 3-phosphate(2-) | intracellular | 2.7.8.- | crls1 | -
ATP:choline phosphotransferase | H(+) + choline phosphate + ADP ⇌ ATP + choline | intracellular | 2.7.1.32 | chka or chkb or phospho1 | -
Acetylcholine aectylhydrolase | H2O + acetylcholine ⇌ H(+) + acetate + choline | intracellular | 3.1.1.7, 3.1.1.8 | ache | -
Acetyl-CoA:choline O-acetyltransferase | CoA + acetylcholine ⇌ acetyl-CoA(4-) + choline | intracellular | 2.3.1.6 | chata | -
Phosphocholine phosphohydrolase | H2O + choline phosphate ⇌ phosphate + choline | intracellular | 2.7.7.15, 3.1.3.75 | phospho1 or chka or chkb | -

Subsystem: Glycerophospholipid metabolism